Thyroid hormone biosynthesis in Tauraco erythrolophus

Class: Hormone biosynthesis. Proteins placed by automatic annotation (unreviewed entries).

Member: NAD(P)H oxidase (H2O2-forming) (EC 1.6.3.1). Genes: N340_01839 (A0A093CYE1)
  NADPH + O2 + H(+) = H2O2 + NADP(+) [RHEA:11260]
  NADH + O2 + H(+) = H2O2 + NAD(+) [RHEA:11264]
